MapMan bin: Protein homeostasis > ubiquitin-proteasome system > ubiquitin-fold protein deconjugation > ubiquitin deconjugation > UCH deubiquitinase activities > deubiquitinase (UCH3)
Species: Medicago truncatula
Database: MapMan bin assignment (PLAZA 5.0)
Identifier: 19.2.3.1.3.2
Parent bin: Protein homeostasis > ubiquitin-proteasome system > ubiquitin-fold protein deconjugation > ubiquitin deconjugation > UCH deubiquitinase activities

Genes assigned to this bin (1):
- Medtr4g100360
